MapMan bin: RNA processing > organelle machinery > ribonuclease activities > endoribonuclease (RNC3/4)
Species: Brassica rapa
Database: MapMan bin assignment (PLAZA 5.0)
Identifier: 16.11.1.8
Parent bin: RNA processing > organelle machinery > ribonuclease activities

Genes assigned to this bin (2):
- BraA05t22375Z
- BraA08t32149Z
